Organism: Erigeron canadensis
Source: MapMan bin assignment (PLAZA 5.0)

Genes assigned to this bin (1):
- ECA238G0027

MapMan bin: Solute transport > porins > outer membrane porin (OEP23)
Identifier: 24.4.3
Parent bin: Solute transport > porins
